Organism: Poseidonibacter parvus LPB0137, genome GCF_001956695.1 (Campylobacterota); 6 of 12 orthologous groups of one pathway present.

- RlmF, 23S rRNA A1618 N6-methylase RlmF (COG3129; EC 2.1.1.181): LPB137_RS08260 (WP_076086928.1, 316 aa)
  adenosine(1618) in 23S rRNA + S-adenosyl-L-methionine = N(6)-methyladenosine(1618) in 23S rRNA + S-adenosyl-L-homocysteine + H(+)
- RlmH, 23S rRNA pseudoU1915 N3-methylase RlmH (COG1576; EC 2.1.1.177): LPB137_RS03115 (WP_076084257.1, 151 aa)
  pseudouridine(1915) in 23S rRNA + S-adenosyl-L-methionine = N(3)-methylpseudouridine(1915) in 23S rRNA + S-adenosyl-L-homocysteine + H(+)
- RlmK, 23S rRNA G2069 N7-methylase RlmK or C1962 C5-methylase RlmI (COG1092; EC 2.1.1.264): LPB137_RS09060 (WP_076087250.1, 304 aa)
  guanosine(2069) in 23S rRNA + S-adenosyl-L-methionine = N(2)-methylguanosine(2069) in 23S rRNA + S-adenosyl-L-homocysteine + H(+)
- RlmN, 23S rRNA A2503 and tRNA A37 adenine C2-methylase RlmN (COG0820; EC 2.1.1.192): LPB137_RS00385 (WP_076082869.1, 360 aa)
  (1) adenosine(2503) in 23S rRNA + 2 reduced [2Fe-2S]-[ferredoxin] + 2 S-adenosyl-L-methionine = 2-methyladenosine(2503) in 23S rRNA + 5'-deoxyadenosine + L-methionine + 2 oxidized [2Fe-2S]-[ferredoxin] + S-adenosyl-L-homocysteine. (2) adenosine(37) in tRNA + 2 reduced [2Fe-2S]-[ferredoxin] + 2 S-adenosyl-L-methionine = 2-methyladenosine(37) in tRNA + 5'-deoxyadenosine + L-methionine + 2 oxidized [2Fe-2S]-[ferredoxin] + S-adenosyl-L-homocysteine
- RlhA, 23S rRNA C2501 and tRNA U34 5'-hydroxylation protein RlhA/YrrN/YrrO (COG0826): LPB137_RS11455 (WP_076088187.1, 426 aa)
- RluA, 23S rRNA- or tRNA-specific pseudouridine synthase RluA (COG0564; EC 5.4.99.28;EC 5.4.99.29): LPB137_RS00050 (WP_076082671.1, 298 aa), LPB137_RS06455 (WP_076085960.1, 328 aa), LPB137_RS09070 (WP_076087254.1, 293 aa), LPB137_RS11420 (WP_076088170.1, 250 aa)
  uridine(32) in tRNA = pseudouridine(32) in tRNA; uridine(746) in 23S rRNA = pseudouridine(746) in 23S rRNA
Not found in this genome: RlmE (COG0293), RlmJ (COG2961), RlmL (COG0116), RlmM (COG2933), MrnC (COG1939), YhaM (COG3481)

Pathway or system: 23S rRNA modification.
